Organism: Chlamydomonas reinhardtii
Source: MapMan bin assignment (MapMan 3, JGI v5.5)

Subgroup 1 (1):
- CHLRE_17g742250v5 (uncharacterized protein)

MapMan bin: cell > cycle;cell > division;minor CHO metabolism > callose;protein > postranslational modification > kinase;protein
Parent bin: cell > cycle;cell > division;minor CHO metabolism > callose;protein > postranslational modification
Child terms with annotated genes: cell > cycle;cell > division;minor CHO metabolism > callose;protein > postranslational modification > kinase;protein > postranslational modification (1)
